Pathway: C5-Branched dibasic acid metabolism - Leeuwenhoekiella obamensis FRT2
KEGG pathway lom00660
Organism: Leeuwenhoekiella obamensis FRT2
Derived from the reference map by orthology, which does not show that the pathway is active here.
Only part of this genome's gene assignments is listed here.
Class: Metabolism > Carbohydrate metabolism

## Reactions
* Itaconate <=> Itaconyl-CoA. ATP + Itaconate + CoA <=> ADP + Orthophosphate + Itaconyl-CoA (R02404, EC 6.2.1.5). Catalysed by succinyl-CoA synthetase alpha subunit: sucD (FRT2_08520); succinyl-CoA synthetase beta subunit: sucC (FRT2_14630).
